Protoporphyrin-IX biosynthesis in Tamaricihabitans halophyticus

Class: Porphyrin-containing compound metabolism. Proteins placed by automatic annotation (unreviewed entries).

Sub-pathway: 5-aminolevulinate from L-glutamyl-tRNA(Glu)
Step 1 of 2: glutamyl-tRNA reductase (EC 1.2.1.70). Genes: hemA (EV191_105168, A0A4R2R123)
  (S)-4-amino-5-oxopentanoate + tRNA(Glu) + NADP(+) = L-glutamyl-tRNA(Glu) + NADPH + H(+) [RHEA:12344]
Step 2 of 2: glutamate-1-semialdehyde 2,1-aminomutase (EC 5.4.3.8). Genes: hemL (EV191_105175, A0A4R2QT62)
  (S)-4-amino-5-oxopentanoate = 5-aminolevulinate [RHEA:14265]

Sub-pathway: coproporphyrinogen-III from 5-aminolevulinate
Step 1 of 4: porphobilinogen synthase (EC 4.2.1.24). Genes: EV191_105171 (A0A4R2QW28)
  2 5-aminolevulinate = porphobilinogen + 2 H2O + H(+) [RHEA:24064]
Step 4 of 4: uroporphyrinogen decarboxylase (EC 4.1.1.37). Genes: hemE (EV191_102456, A0A4R2R0K6)
  uroporphyrinogen III + 4 H(+) = coproporphyrinogen III + 4 CO2 [RHEA:19865]
